A KEGG organism pathway
Organism: Vanderwaltozyma polyspora (Eukaryotes > Fungi > Ascomycetes > Saccharomycetes)
Derived from the reference map by orthology, which does not show that the pathway is active here.

Reaction sequence 1 (genes listed for only part of it):
1. L-Aspartate => Iminoaspartate. Reaction R00481 or R07410 or R07407. No gene is listed for this step.
2. Iminoaspartate => Quinolinate. Reaction R04292. No gene is listed for this step.
3. Quinolinate => Nicotinate D-ribonucleotide. Nicotinate D-ribonucleotide + Diphosphate + CO2 <=> Quinolinate + 5-Phospho-alpha-D-ribose 1-diphosphate (R03348, EC 2.4.2.19). Catalysed by nicotinate-nucleotide pyrophosphorylase (carboxylating): Kpol_380p5.
4. Nicotinate D-ribonucleotide <=> Deamino-NAD+. ATP + Nicotinate D-ribonucleotide <=> Diphosphate + Deamino-NAD+ (R03005, EC 2.7.7.1, 2.7.7.18). Catalysed by nicotinamide mononucleotide adenylyltransferase: Kpol_1025p28; nicotinamide-nucleotide adenylyltransferase: Kpol_2002p27.
5. Deamino-NAD+ => NAD+. ATP + Deamino-NAD+ + L-Glutamine + H2O <=> AMP + Diphosphate + NAD+ + L-Glutamate (R00257, EC 6.3.5.1). Catalysed by NAD+ synthase (glutamine-hydrolysing): Kpol_364p6.

Further reactions:
- Succinate semialdehyde => Succinate. Succinate semialdehyde + NAD+ + H2O <=> Succinate + NADH + H+ (R00713, EC 1.2.1.16). Catalysed by succinate-semialdehyde dehydrogenase / glutarate-semialdehyde dehydrogenase: Kpol_1045p64.
- Succinate semialdehyde => Succinate. Succinate semialdehyde + NADP+ + H2O <=> Succinate + NADPH + H+ (R00714, EC 1.2.1.16, 1.2.1.79). Catalysed by succinate-semialdehyde dehydrogenase / glutarate-semialdehyde dehydrogenase: Kpol_1045p64.
- Nicotinate D-ribonucleotide <=> Nicotinate. Nicotinate D-ribonucleotide + Diphosphate + ADP + Orthophosphate <=> Nicotinate + 5-Phospho-alpha-D-ribose 1-diphosphate + ATP + H2O + H+ (R01724, EC 6.3.4.21). Catalysed by nicotinate phosphoribosyltransferase: Kpol_1072p47.
- Nicotinate D-ribonucleotide => Nicotinate D-ribonucleoside. Nicotinate D-ribonucleotide + H2O <=> Nicotinate D-ribonucleoside + Orthophosphate (R03346, EC 3.1.3.-). Catalysed by IMP and pyridine-specific 5'-nucleotidase: Kpol_363p1; pyrimidine and pyridine-specific 5'-nucleotidase: Kpol_1050p27.
- Nicotinate D-ribonucleoside <=> Nicotinate. Nicotinate D-ribonucleoside + Orthophosphate <=> Nicotinate + alpha-D-Ribose 1-phosphate + H+ (R02295, EC 2.4.2.1). Catalysed by purine-nucleoside phosphorylase: Kpol_530p40.
- Nicotinate D-ribonucleoside => Nicotinate D-ribonucleotide. Nicotinate D-ribonucleotide + ADP <=> Nicotinate D-ribonucleoside + ATP (R03347, EC 2.7.1.173). Catalysed by nicotinamide/nicotinate riboside kinase: Kpol_1048p11.
- Nicotinate D-ribonucleoside => Nicotinate. Nicotinate D-ribonucleoside + H2O <=> Nicotinate + D-Ribose (R10046, EC 3.2.2.3). Catalysed by uridine nucleosidase: Kpol_364p8.
- Deamino-NAD+ => Nicotinate D-ribonucleotide. Deamino-NAD+ + H2O <=> AMP + Nicotinate D-ribonucleotide (R03004, EC 3.6.1.22). Catalysed by NAD+ diphosphatase: Kpol_1002p52.
- Nicotinamide => Nicotinate. Nicotinamide + H2O <=> Nicotinate + Ammonia (R01268, EC 3.5.1.19). Catalysed by nicotinamidase: Kpol_1041p36.
- NAD+ => Nicotinamide D-ribonucleotide. NAD+ + H2O <=> AMP + Nicotinamide D-ribonucleotide (R00103, EC 3.6.1.22). Catalysed by NAD+ diphosphatase: Kpol_1002p52.
- Nicotinamide D-ribonucleotide <=> NAD+. ATP + Nicotinamide D-ribonucleotide <=> Diphosphate + NAD+ (R00137, EC 2.7.7.1, 2.7.7.18). Catalysed by nicotinamide mononucleotide adenylyltransferase: Kpol_1025p28; nicotinamide-nucleotide adenylyltransferase: Kpol_2002p27.
- NAD+ => NADP+. ATP + NAD+ <=> ADP + NADP+ (R00104, EC 2.7.1.23). Catalysed by NAD+ kinase: Kpol_1059p17, Kpol_370p7.
- NAD+ => Nicotinamide. NAD+ + Histone N6-acetyl-L-lysine + H2O <=> Nicotinamide + Histone-L-lysine + O-Acetyl-ADP-ribose + H+ (R10633, EC 2.3.1.286). Catalysed by NAD-dependent protein deacetylase SIR2: Kpol_1011p1, Kpol_1030p1, Kpol_1032p18, Kpol_479p29, Kpol_495p15.
- NAD+ => Nicotinamide. NAD+ + Protein N6-acetyl-L-lysine + H2O <=> Nicotinamide + Protein lysine + O-Acetyl-ADP-ribose + H+ (R10634, EC 2.3.1.286). Catalysed by NAD-dependent protein deacetylase SIR2: Kpol_1011p1, Kpol_1030p1, Kpol_1032p18, Kpol_479p29, Kpol_495p15.
- Nicotinamide D-ribonucleotide => Nicotinamide-beta-riboside. Nicotinamide D-ribonucleotide + H2O <=> Nicotinamide-beta-riboside + Orthophosphate (R02323, EC 3.1.3.-). Catalysed by IMP and pyridine-specific 5'-nucleotidase: Kpol_363p1; pyrimidine and pyridine-specific 5'-nucleotidase: Kpol_1050p27.
- Nicotinamide-beta-riboside => Nicotinamide. Nicotinamide-beta-riboside + H2O <=> Nicotinamide + D-Ribose (R01273, EC 3.2.2.3). Catalysed by uridine nucleosidase: Kpol_364p8.
- Nicotinamide-beta-riboside <=> Nicotinamide. Nicotinamide-beta-riboside + Orthophosphate <=> Nicotinamide + alpha-D-Ribose 1-phosphate (R02294, EC 2.4.2.1). Catalysed by purine-nucleoside phosphorylase: Kpol_530p40.
- Nicotinamide-beta-riboside => Nicotinamide D-ribonucleotide. ATP + Nicotinamide-beta-riboside <=> ADP + Nicotinamide D-ribonucleotide (R02324, EC 2.7.1.22). Catalysed by nicotinamide/nicotinate riboside kinase: Kpol_1048p11.

Name of this pathway: Nicotinate and nicotinamide metabolism - Vanderwaltozyma polyspora
KEGG pathway vpo00760
Class: Metabolism > Metabolism of cofactors and vitamins

Modules complete in this genome:
- NAD biosynthesis, tryptophan => quinolinate => NAD (M00912)
